Pentose phosphate pathway in Desulfosarcina ovata subsp. ovata

Class: Carbohydrate degradation. Proteins placed by automatic annotation (unreviewed entries).

Sub-pathway: D-glyceraldehyde 3-phosphate and beta-D-fructose 6-phosphate from D-ribose 5-phosphate and D-xylulose 5-phosphate (non-oxidative stage)
Step 2 of 3: transaldolase (EC 2.2.1.2). Genes: tal (DSCOOX_21700, A0A5K8AAF5)
  D-sedoheptulose 7-phosphate + D-glyceraldehyde 3-phosphate = D-erythrose 4-phosphate + beta-D-fructose 6-phosphate [RHEA:17053]
